DTTP biosynthesis in Roseomonas mucosa

Class: Pyrimidine metabolism. Proteins placed by automatic annotation (unreviewed entries).

Member: thymidylate synthase (FAD) (EC 2.1.1.148). Genes: thyX (APZ41_006565, A0A1S8D8X4)
  dUMP + (6R)-5,10-methylene-5,6,7,8-tetrahydrofolate + NADPH + H(+) = dTMP + (6S)-5,6,7,8-tetrahydrofolate + NADP(+) [RHEA:29043]
